A KEGG organism pathway
Organism: Brachybacterium faecium (Prokaryotes > Bacteria > Actinomycetota > Brachybacterium)
Derived from the reference map by orthology, which does not show that the pathway is active here.

Reactions:
  Digalactosylceramide => Galactosylceramide. Digalactosylceramide + H2O <=> Galactosylceramide + D-Galactose (R04019, EC 3.2.1.22). Catalysed by alpha-galactosidase: Bfae_05010; alpha-galactosidase: Bfae_07480, Bfae_29570.
  Sulfatide => Galactosylceramide. Sulfatide + H2O <=> Galactosylceramide + Sulfate (R04856, EC 3.1.6.1). Catalysed by arylsulfatase: Bfae_06030.
  Lactosylceramide => Glucosylceramide. Lactosylceramide + H2O <=> Glucosylceramide + D-Galactose (R03355, EC 3.2.1.23). Catalysed by beta-galactosidase: Bfae_26640.
  Gangliotriaosylceramide-II3 sulfate => Lactosylceramide sulfate. Gangliotriaosylceramide-II3 sulfate + H2O <=> Lactosylceramide sulfate + N-Acetyl-D-galactosamine (R12963, EC 3.2.1.52). Catalysed by hexosaminidase: Bfae_26320, Bfae_21820, Bfae_05690.
  GM4 => Galactosylceramide. Galactosylceramide + N-Acetylneuraminate <=> GM4 + H2O (R04018, EC 3.2.1.18). Catalysed by sialidase-1: Bfae_08300, Bfae_08290.
  Globoside => alpha-D-Galactosyl-(1->4)-beta-D-galactosyl-(1->4)-beta-D-glucosyl-(1<->1)-ceramide. alpha-D-Galactosyl-(1->4)-beta-D-galactosyl-(1->4)-beta-D-glucosyl-(1<->1)-ceramide + N-Acetyl-D-galactosamine <=> Globoside + H2O (R04184, EC 3.2.1.52). Catalysed by hexosaminidase: Bfae_26320, Bfae_21820, Bfae_05690.
  alpha-D-Galactosyl-(1->4)-beta-D-galactosyl-(1->4)-beta-D-glucosyl-(1<->1)-ceramide => Lactosylceramide. alpha-D-Galactosyl-(1->4)-beta-D-galactosyl-(1->4)-beta-D-glucosyl-(1<->1)-ceramide + H2O <=> D-Galactose + Lactosylceramide (R03618, EC 3.2.1.22). Catalysed by alpha-galactosidase: Bfae_05010; alpha-galactosidase: Bfae_07480, Bfae_29570.
  N-Acetyl-D-galactosaminyl-(N-acetylneuraminyl)-D-galactosyl-D-glucosylceramide => GM3. N-Acetyl-D-galactosaminyl-(N-acetylneuraminyl)-D-galactosyl-D-glucosylceramide + H2O <=> GM3 + N-Acetyl-D-galactosamine (R04586, EC 3.2.1.52). Catalysed by hexosaminidase: Bfae_26320, Bfae_21820, Bfae_05690.
  GM3 => Lactosylceramide. Lactosylceramide + N-Acetylneuraminate <=> GM3 + H2O (R03491, EC 3.2.1.18). Catalysed by sialidase-1: Bfae_08300, Bfae_08290.
  GA2 => Lactosylceramide. GA2 + H2O <=> Lactosylceramide + N-Acetyl-D-galactosamine (R03492, EC 3.2.1.52). Catalysed by hexosaminidase: Bfae_26320, Bfae_21820, Bfae_05690.

The pathway described above: Sphingolipid metabolism - Brachybacterium faecium
KEGG pathway bfa00600
Class: Metabolism > Lipid metabolism
